# Coenzyme metabolism > tetrapyrrol biosynthesis > siroheme biosynthesis > uroporphyrinogen III methyltransferase

Organism: Musa acuminata
Source: MapMan bin assignment (PLAZA 5.0)

Genes assigned to this bin (1):
- Ma06_g28880

Identifier: 7.12.3.1
Parent bin: Coenzyme metabolism > tetrapyrrol biosynthesis > siroheme biosynthesis
